Organism: Andreesenia angusta. Proteins placed by automatic annotation (unreviewed entries).

Sub-pathway: AMP from IMP
Step 1 of 2: adenylosuccinate synthase (EC 6.3.4.4). Genes: purA (EUAN_19450, A0A1S1V5E4)
  IMP + L-aspartate + GTP = N(6)-(1,2-dicarboxyethyl)-AMP + GDP + phosphate + 2 H(+) [RHEA:15753]
Step 2 of 2: adenylosuccinate lyase (EC 4.3.2.2). Genes: purB (EUAN_06050, A0A1S1V882)
  (2S)-2-[5-amino-1-(5-phospho-beta-D-ribosyl)imidazole-4-carboxamido]succinate = 5-amino-1-(5-phospho-beta-D-ribosyl)imidazole-4-carboxamide + fumarate [RHEA:23920]
  N(6)-(1,2-dicarboxyethyl)-AMP = fumarate + AMP [RHEA:16853]

Pathway: AMP biosynthesis via de novo pathway (purine metabolism) in Andreesenia angusta.
